Organism: Roseovarius lutimaris. Proteins placed by automatic annotation (unreviewed entries).

Other members. Genes: SAMN04487859_10120 (A0A1I4Y9W9), SAMN04487859_103124 (A0A1I4ZCX8), SAMN04487859_110115 (A0A1I5CMJ2)

Pathway: siroheme biosynthesis (porphyrin-containing compound metabolism) in Roseovarius lutimaris.
